# RNA processing > organelle machinery > RNA modification > C-to-U RNA editing > RNA editing factor (ORRM)

Organism: Chenopodium quinoa
Source: MapMan bin assignment (PLAZA 5.0)

Genes assigned to this bin (9):
AUR62007759, AUR62018559, LOC110684325, LOC110693162, LOC110700704, LOC110720411, LOC110726338, LOC110730669, LOC110735104

Identifier: 16.11.3.3.2
Parent bin: RNA processing > organelle machinery > RNA modification > C-to-U RNA editing
